Hypericibacter-adhaerens (paromita98/RECONSTRUCTION-OF-GENOME-SCALE-METABOLIC-MODEL): purine nucleobases degradation I (anaerobic)
Organism: Hypericibacter adhaerens
8 reactions and 11 genes.

1. ATP:acetate phosphotransferase, EC 2.7.2.1
   ATP + Acetate <=> ADP + Acetylphosphate  (cytosol)
   Genes: NZ_CP042582_1_1335002_1333824 or NZ_CP042582_1_969513_970649

2. Guanine aminohydrolase, EC 3.5.4.3
   H2O + H+ + Guanine => NH3 + XAN  (cytosol)

3. hypoxanthine:NAD+ oxidoreductase, EC 1.17.1.4, 1.1.1.204
   H2O + NAD + HYXN <=> H+ + NADH + XAN  (cytosol)
   Genes: NZ_CP042582_1_1151240_1148940 or NZ_CP042582_1_1694357_1692051 or NZ_CP042582_1_2359249_2361531 or NZ_CP042582_1_2788819_2791149 or NZ_CP042582_1_2986664_2988814 or NZ_CP042582_1_3311165_3313336 or NZ_CP042582_1_3789757_3791976 or NZ_CP042582_1_5147440_5145137

4. 5-Formiminotetrahydrofolate ammonia-lyase (cyclizing), EC 4.3.1.4
   2 H+ + 5-Formiminotetrahydrofolate => NH3 + 5-10-Methenyltetrahydrofolate  (cytosol)

5. 5,10-Methenyltetrahydrofolate 5-hydrolase(decyclizing), EC 3.5.4.9
   H2O + 5-10-Methenyltetrahydrofolate <=> H+ + 10-Formyltetrahydrofolate  (cytosol)
   Genes: NZ_CP042582_1_5451775_5452665

6. 10-Formyltetrahydrofolate amidohydrolase, EC 3.5.1.10
   H2O + 10-Formyltetrahydrofolate => H+ + Formate + Tetrahydrofolate  (cytosol)

7. 5-Formiminotetrahydrofolate:glycine N-formiminotransferase, EC 2.1.2.4
   Glycine + 5-Formiminotetrahydrofolate <=> Tetrahydrofolate + Formiminoglycine  (cytosol)

8. 4-aminoimidazole aminohydrolase, EC 3.5.4.8
   H2O + Aminoimidazole <=> H+ + NH3 + Imidazolone  (cytosol)

Genes: NZ_CP042582_1_1335002_1333824, NZ_CP042582_1_969513_970649, NZ_CP042582_1_5451775_5452665, NZ_CP042582_1_1151240_1148940, NZ_CP042582_1_1694357_1692051, NZ_CP042582_1_2359249_2361531, NZ_CP042582_1_2788819_2791149, NZ_CP042582_1_2986664_2988814, NZ_CP042582_1_3311165_3313336, NZ_CP042582_1_3789757_3791976, NZ_CP042582_1_5147440_5145137